L-serine biosynthesis in Phaethon lepturus

Class: Amino-acid biosynthesis. Proteins placed by automatic annotation (unreviewed entries).

Sub-pathway: L-serine from 3-phospho-D-glycerate
Step 2 of 3: phosphoserine transaminase (EC 2.6.1.52). Genes: N335_07259 (A0A091UCS2)
  O-phospho-L-serine + 2-oxoglutarate = 3-phosphooxypyruvate + L-glutamate [RHEA:14329]
Step 3 of 3: phosphoserine phosphatase (EC 3.1.3.3). Genes: N335_05284 (A0A091ULQ3)
  O-phospho-L-serine + H2O = L-serine + phosphate [RHEA:21208]
  O-phospho-D-serine + H2O = D-serine + phosphate [RHEA:24873]
